A KEGG organism pathway
Organism: Klebsiella sp. CTHL.F3a (Prokaryotes > Bacteria > Enterobacteria > Klebsiella)
Projected from a reference pathway through KEGG orthologs, so not all of it need apply to this organism.

Reactions:
  L-Methionine => S-Adenosyl-L-methionine. Orthophosphate + Diphosphate + S-Adenosyl-L-methionine <=> ATP + L-Methionine + H2O (R00177, EC 2.5.1.6). Catalysed by S-adenosylmethionine synthetase: metK (K7H21_03935).
  cis-beta-D-Glucosyl-2-hydroxycinnamate => cis-2-Hydroxycinnamate. cis-beta-D-Glucosyl-2-hydroxycinnamate + H2O <=> cis-2-Hydroxycinnamate + D-Glucose (R04998, EC 3.2.1.21). Catalysed by beta-glucosidase: bglX (K7H21_08835), K7H21_11040, K7H21_16175.
  3-Dehydroshikimate => 3,5-Dehydroshikimate. 3-Dehydroshikimate + NADP+ <=> 3,5-Dehydroshikimate + NADPH + H+ (R12885, EC 1.1.1.25). Catalysed by shikimate dehydrogenase: aroE (K7H21_02350), K7H21_26270.

Name of this pathway: Biosynthesis of various plant secondary metabolites - Klebsiella sp. CTHL.F3a
KEGG pathway klc00999
Class: Metabolism > Biosynthesis of other secondary metabolites
